One subsystem of Gut microbiome atlas model msp_1995, a genome-scale metabolic model of unclassified RF39 Mollicutes (metagenomic species pangenome msp_1995): 4 reactions.
The model file names no subsystems; reactions are grouped by the subsystem or pathway that their identifiers have in BiGG, VMH, KEGG or MetaCyc, so a group may be only a fragment of its pathway.

reaction | equation | compartment | EC | gene rule | PMID
Formate:NAD+ oxidoreductase | NAD + Formate -> NADH + CO2 | cytosol | 1.2.1.2 | - | -
glycolaldehyde:NAD+ oxidoreductase | H2O + NAD + Glycolaldehyde -> NADH + 2 H+ + Glycolate | cytosol | 1.2.1.21 | - | -
(S)-2-Hydroxy-acid:oxygen 2-oxidoreductase | O2 + Glycolate -> H2O2 + Glyoxalate | cytosol | 1.1.3.15 | - | -
(R)-3-Hydroxybutanoyl-CoA:NADP+ oxidoreductase | NADPH + H+ + Acetoacetyl-CoA -> NADP + (R)-3-Hydroxybutanoyl-CoA | cytosol | 1.1.1.36 | - | -

Subsystem: Glyoxylate and dicarboxylate metabolism